Fatty acid biosynthesis in Lentilactobacillus kefiri

Class: Lipid metabolism. Proteins placed by automatic annotation (unreviewed entries).

Member: beta-ketoacyl-[acyl-carrier-protein] synthase III (EC 2.3.1.180). Genes: fabH (LKE01_05240, A0A511DV96)
  malonyl-[ACP] + acetyl-CoA + H(+) = 3-oxobutanoyl-[ACP] + CO2 + CoA [RHEA:12080]
Member: 3-oxoacyl-[acyl-carrier-protein] reductase (EC 1.1.1.100). Genes: fabG1 (LKE01_05210, A0A511DS74)
  a (3R)-hydroxyacyl-[ACP] + NADP(+) = a 3-oxoacyl-[ACP] + NADPH + H(+) [RHEA:17397]
Member: beta-ketoacyl-[acyl-carrier-protein] synthase I (EC 2.3.1.41); beta-ketoacyl-[acyl-carrier-protein] synthase II (EC 2.3.1.179). Genes: fabF (LKE01_05200, A0A511DS84)
  a fatty acyl-[ACP] + malonyl-[ACP] + H(+) = a 3-oxoacyl-[ACP] + holo-[ACP] + CO2 [RHEA:22836]
  (9Z)-hexadecenoyl-[ACP] + malonyl-[ACP] + H(+) = 3-oxo-(11Z)-octadecenoyl-[ACP] + holo-[ACP] + CO2 [RHEA:55040]
Other members. Genes: accB (LKE01_05190, A0A511DS93), acpA2 (LKE01_05230, A0A511DTZ5), acpA1 (LKE01_18030, A0A511DXZ0)
